Photosynthesis > photophosphorylation > photosystem II > photosynthetic acclimation > non-photochemical quenching (NPQ)
Marchantia polymorpha, MapMan bin assignment (MapMan store resource 538)

Identifier: 1.1.1.5.3
Parent bin: Photosynthesis > photophosphorylation > photosystem II > photosynthetic acclimation
Child terms with annotated genes: Photosynthesis > photophosphorylation > photosystem II > photosynthetic acclimation > non-photochemical quenching (NPQ) > qE/qZ-type quenching (8); Photosynthesis > photophosphorylation > photosystem II > photosynthetic acclimation > non-photochemical quenching (NPQ) > qH-type antenna quenching (3)

Photosynthesis > photophosphorylation > photosystem II > photosynthetic acclimation > non-photochemical quenching (NPQ) > qE/qZ-type quenching (8):
- mapoly0028s0084
- mapoly0007s0090
- yp_009479629.1
- mapoly0009s0023
- mapoly0111s0023
- mapoly0142s0029
- mapoly0066s0016
- mapoly0013s0199

Photosynthesis > photophosphorylation > photosystem II > photosynthetic acclimation > non-photochemical quenching (NPQ) > qH-type antenna quenching (3):
mapoly0010s0206 mapoly0115s0028 mapoly0096s0016
